DTTP biosynthesis in Amphibacillus marinus

Class: Pyrimidine metabolism. Proteins placed by automatic annotation (unreviewed entries).

Member: thymidylate synthase (EC 2.1.1.45). Genes: thyA (SAMN04488134_101103, A0A1H8GN83)
  dUMP + (6R)-5,10-methylene-5,6,7,8-tetrahydrofolate = 7,8-dihydrofolate + dTMP [RHEA:12104]
